# D-Amino acid metabolism - Thermanaerovibrio acidaminovorans
KEGG pathway tai00470
Organism: Thermanaerovibrio acidaminovorans (Prokaryotes > Bacteria > Synergistota > Thermanaerovibrio)
Projected from a reference pathway through KEGG orthologs, so not all of it need apply to this organism.
Class: Metabolism > Metabolism of other amino acids

[Reactions]
L-Alanine <=> D-Alanine (R00401, EC 5.1.1.1). Catalysed by alanine racemase: Taci_1132.
D-Alanine => D-Alanyl-D-alanine. ATP + 2 D-Alanine <=> ADP + Orthophosphate + D-Alanyl-D-alanine (R01150, EC 6.3.2.4). Catalysed by D-alanine-D-alanine ligase: Taci_1244.
D-Glutamine => D-Glutamate. D-Glutamine + H2O <=> D-Glutamate + Ammonia (R01579, EC 3.5.1.2). Catalysed by glutaminase: Taci_0795; phosphoribosylformylglycinamidine synthase subunit PurQ / glutaminase: Taci_0762.
D-Glutamate => UDP-N-acetylmuramoyl-L-alanyl-D-glutamate. ATP + UDP-N-acetylmuramoyl-L-alanine + D-Glutamate <=> ADP + Orthophosphate + UDP-N-acetylmuramoyl-L-alanyl-D-glutamate (R02783, EC 6.3.2.9). Catalysed by UDP-N-acetylmuramoylalanine--D-glutamate ligase: Taci_0870.
L-Ornithine <=> D-Ornithine (R00672, EC 5.1.1.12). Catalysed by ornithine racemase: Taci_0836.
L-Proline <=> D-Proline (R01255, EC 5.1.1.4). Catalysed by proline racemase: Taci_0460.
LL-2,6-Diaminoheptanedioate <=> meso-2,6-Diaminoheptanedioate (R02735, EC 5.1.1.7). Catalysed by diaminopimelate epimerase: Taci_0063.
